Organism: Desulfurobacterium indicum. Proteins placed by automatic annotation (unreviewed entries).

Sub-pathway: AMP from ADP
Step 1 of 1: adenylate kinase (EC 2.7.4.3). Genes: adk (BLW93_06150, A0A1R1MKN6)
  AMP + ATP = 2 ADP [RHEA:12973]

Sub-pathway: AMP from adenine
Step 1 of 1: adenine phosphoribosyltransferase (EC 2.4.2.7). Genes: apt (BLW93_02245, A0A1R1MMI6)
  AMP + diphosphate = 5-phospho-alpha-D-ribose 1-diphosphate + adenine [RHEA:16609]

Pathway: AMP biosynthesis via salvage pathway (purine metabolism) in Desulfurobacterium indicum.
